KBase model GCF_000021805.1: Purine metabolism
Organism: Rippkaea orientalis PCC 8801
43 reactions and 32 genes.
The model file names no subsystems; reactions are grouped by the subsystem or pathway that their identifiers have in BiGG, VMH, KEGG or MetaCyc, so a group may be only a fragment of its pathway.

- H2O + Guanosine 3',5'-bis(diphosphate) → PPi + GDP in the cytosol. guanosine-3',5'-bis(diphosphate) 3'-diphosphohydrolase (EC 3.1.7.2), encoded by PCC8801_RS06975.
- ATP + AMP + H+ ⇌ 2 ADP in the cytosol. ATP:AMP phosphotransferase (EC 2.7.4.3), encoded by PCC8801_RS01155.
- H+ + 5'-Phosphoribosyl-4-carboxy-5-aminoimidazole → CO2 + AIR in the cytosol. 1-(5-Phospho-D-ribosyl)-5-amino-4-imidazolecarboxylate carboxy-lyase (EC 4.1.1.21), encoded by (PCC8801_RS02825 and PCC8801_RS15465) or PCC8801_RS02825 or PCC8801_RS15465.
- ATP + 5'-Phosphoribosylformylglycinamidine ⇌ ADP + Phosphate + H+ + AIR in the cytosol. 2-(Formamido)-N1-(5-phosphoribosyl)acetamidine cyclo-ligase (ADP-forming) (EC 6.3.3.1), encoded by PCC8801_RS17045.
- H2O + dGMP → Phosphate + Deoxyguanosine in the cytosol. 2'-Deoxyguanosine 5'-monophosphate phosphohydrolase (EC 3.1.3.5), encoded by PCC8801_RS04045.
- 5-Hydroxy-2-oxo-4-ureido-2,5-dihydro-1H-imidazole-5-carboxylate → CO2 + (R)-Allantoin in the cytosol. rxn04457, no gene assigned.
- PRPP + Adenine → PPi + AMP + H+ in the cytosol. AMP:diphosphate phospho-D-ribosyltransferase (EC 2.4.2.7, 2.4.2.8), encoded by PCC8801_RS21145.
- H2O + L-Glutamine + PRPP → PPi + L-Glutamate + H+ + 5-Phosphoribosylamine in the cytosol. 5-phosphoribosylamine:diphosphate phospho-alpha-D-ribosyltransferase (glutamate-amidating) (EC 2.4.2.14), encoded by PCC8801_RS20410.
- ATP + Glycine + 5-Phosphoribosylamine → ADP + Phosphate + H+ + GAR in the cytosol. 5-Phospho-D-ribosylamine:glycine ligase (ADP-forming) (EC 6.3.4.13), encoded by PCC8801_RS19520.
- 10-Formyltetrahydrofolate + GAR ⇌ H+ + Tetrahydrofolate + N-Formyl-GAR in the cytosol. 10-Formyltetrahydrofolate:5'-phosphoribosylglycinamide formyltransferase (EC 2.1.2.2), encoded by PCC8801_RS05405.
- 10-Formyltetrahydrofolate + AICAR ⇌ Tetrahydrofolate + FAICAR in the cytosol. 10-Formyltetrahydrofolate:5'-phosphoribosyl-5-amino-4-imidazolecarboxamide formyltransferase (EC 2.1.2.3), encoded by PCC8801_RS06425.
- H2O + IMP ⇌ FAICAR in the cytosol. IMP 1,2-hydrolase (decyclizing) (EC 2.1.2.3, 3.5.4.10), encoded by PCC8801_RS06425.
- H2O + ATP + L-Glutamine + N-Formyl-GAR → ADP + Phosphate + L-Glutamate + H+ + 5'-Phosphoribosylformylglycinamidine in the cytosol. 5'-Phosphoribosylformylglycinamide:L-glutamine amido-ligase (ADP-forming) (EC 6.3.5.3), encoded by PCC8801_RS20205 and PCC8801_RS17990 and PCC8801_RS20200.
- ATP + GDP ⇌ ADP + GTP in the cytosol. ATP:GDP phosphotransferase (EC 2.7.4.6), encoded by PCC8801_RS10675.
- H2O + AMP ⇌ Phosphate + Adenosine in the cytosol. Adenosine 5'-monophosphate phosphohydrolase (EC 3.1.3.5), encoded by PCC8801_RS04045.
- H2O + H+ + Adenosine → NH3 + Inosine in the cytosol. Adenosine aminohydrolase (EC 3.5.4.4), encoded by PCC8801_RS20575.
- GTP + L-Aspartate + IMP → Phosphate + GDP + 2 H+ + Adenylosuccinate in the cytosol. IMP:L-aspartate ligase (GDP-forming) (EC 6.3.4.4), encoded by PCC8801_RS03475.
- Adenylosuccinate ⇌ AMP + Fumarate in the cytosol. N6-(1,2-dicarboxyethyl)AMP AMP-lyase (fumarate-forming) (EC 4.3.2.2), encoded by PCC8801_RS17190.
- SAICAR ⇌ H+ + Fumarate + AICAR in the cytosol. 1-(5'-Phosphoribosyl)-5-amino-4-(N-succinocarboxamide)-imidazole AMP-lyase (EC 4.3.2.2), encoded by PCC8801_RS17190.
- H2O + IMP → Phosphate + Inosine in the cytosol. Inosine 5'-monophosphate phosphohydrolase (EC 3.1.3.5, 3.1.3.99), encoded by PCC8801_RS04045.
- ATP + H+ + dGMP ⇌ ADP + dGDP in the cytosol. ATP:(d)GMP phosphotransferase (EC 2.7.4.12, 2.7.4.8), encoded by PCC8801_RS00965.
- ATP + dGDP ⇌ ADP + dGTP in the cytosol. ATP:dGDP phosphotransferase (EC 2.7.4.6), encoded by PCC8801_RS10675.
- PRPP + Guanine → PPi + H+ + GMP in the cytosol. GMP:diphosphate 5-phospho-alpha-D-ribosyltransferase (EC 2.4.2.22, 2.4.2.7, 2.4.2.8), encoded by PCC8801_RS02160.
- H2O + GMP → Phosphate + Guanosine in the cytosol. Guanosine 5'-monophosphate phosphohydrolase (EC 3.1.3.5), encoded by PCC8801_RS04045.
- ATP + H+ + GMP ⇌ ADP + GDP in the cytosol. ATP:GMP phosphotransferase (EC 2.7.4.8), encoded by PCC8801_RS00965.
- ATP + L-Aspartate + 5'-Phosphoribosyl-4-carboxy-5-aminoimidazole → ADP + Phosphate + H+ + SAICAR in the cytosol. 1-(5-Phosphoribosyl)-5-amino-4-carboxyimidazole:L-aspartate ligase (ADP-forming) (EC 6.3.2.6), encoded by PCC8801_RS01760.
- PRPP + XAN → PPi + H+ + XMP in the cytosol. XMP:pyrophosphate phosphoribosyltransferase (EC 2.4.2.22, 2.4.2.8), encoded by PCC8801_RS02160.
- H2O + XMP → Phosphate + Xanthosine in the cytosol. Xanthosine 5'-phosphate phosphohydrolase (EC 3.1.3.5), encoded by PCC8801_RS04045.
- ATP + NH3 + XMP → PPi + AMP + 3 H+ + GMP in the cytosol. Xanthosine-5'-phosphate:ammonia ligase (AMP-forming) (EC 6.3.4.1, 6.3.5.2), no gene assigned.
- ATP + IDP ⇌ ADP + ITP in the cytosol. ATP:IDP phosphotransferase (EC 2.7.4.6), encoded by PCC8801_RS10675.
- H2O + ADPribose → AMP + 2 H+ + ribose-5-phosphate in the cytosol. ADPribose ribophosphohydrolase (EC 3.6.1.-, 3.6.1.13, 3.6.1.21), encoded by PCC8801_RS12910 and PCC8801_RS17840 and PCC8801_RS07010.
- ADP + trdrd → H2O + dADP + trdox in the cytosol. 2'-Deoxyadenosine 5'-diphosphate:oxidized-thioredoxin 2'-oxidoreductase (EC 1.17.4.1), encoded by PCC8801_RS21015 or PCC8801_RS20995.
- ATP + H+ + dAMP ⇌ ADP + dADP in the cytosol. ATP:dAMP phosphotransferase (EC 2.7.4.11, 2.7.4.3), encoded by PCC8801_RS01155.
- ATP + dADP ⇌ ADP + dATP in the cytosol. ATP:dADP phosphotransferase (EC 2.7.4.6), encoded by PCC8801_RS10675.
- ATP + Sulfate ⇌ PPi + APS in the cytosol. ATP:sulfate adenylyltransferase (EC 2.7.7.4), encoded by PCC8801_RS02740.
- ATP + APS ⇌ ADP + 3-phosphoadenylylsulfate + H+ in the cytosol. ATP:adenylylsulfate 3'-phosphotransferase (EC 2.7.1.25), encoded by PCC8801_RS19525.
- ATP + GTP ⇌ AMP + 2 H+ + Guanosine 5'-triphosphate,3'-diphosphate in the cytosol. ATP:GTP 3'-diphosphotransferase (EC 2.7.6.5), encoded by PCC8801_RS06975.
- ATP → PPi + H+ + cAMP in the cytosol. ATP diphosphate-lyase (cyclizing; 3',5'-cyclic-AMP-forming) (EC 4.6.1.1), encoded by (PCC8801_RS20570 and PCC8801_RS06175 and PCC8801_RS12450) or (PCC8801_RS20570 and PCC8801_RS06175 and PCC8801_RS12450).
- H2O + dAMP → Phosphate + Deoxyadenosine in the cytosol. 2'-Deoxyadenosine 5'-monophosphate phosphohydrolase (EC 3.1.3.5), encoded by PCC8801_RS04045.
- H2O + H+ + Deoxyadenosine → NH3 + Deoxyinosine in the cytosol. Deoxyadenosine aminohydrolase (EC 3.5.4.4), encoded by PCC8801_RS20575.
- GDP + trdrd → H2O + dGDP + trdox in the cytosol. 2'-Deoxyguanosine 5'-diphosphate:oxidized-thioredoxin 2'-oxidoreductase (EC 1.17.4.1), encoded by PCC8801_RS21015 or PCC8801_RS20995.
- ATP + CO2 + NH3 ⇌ ADP + 2 H+ + Carbamoylphosphate in the cytosol. ATP:carbamate phosphotransferase (EC 2.7.2.2), encoded by PCC8801_RS11485.
- H2O + NAD + IMP → NADH + H+ + XMP in the cytosol. IMP:NAD+ oxidoreductase (EC 1.1.1.205), no gene assigned.

Genes: PCC8801_RS17190, PCC8801_RS19525, PCC8801_RS06975, PCC8801_RS01155, PCC8801_RS04045, PCC8801_RS02825, PCC8801_RS15465, PCC8801_RS21145, PCC8801_RS20410, PCC8801_RS10675, PCC8801_RS03475, PCC8801_RS00965, PCC8801_RS02160, PCC8801_RS01760, PCC8801_RS06425, PCC8801_RS12910, PCC8801_RS17840, PCC8801_RS07010, PCC8801_RS19520, PCC8801_RS21015, PCC8801_RS20995, PCC8801_RS02740, PCC8801_RS20570, PCC8801_RS06175, PCC8801_RS12450, PCC8801_RS17045, PCC8801_RS20205, PCC8801_RS17990, PCC8801_RS20200, PCC8801_RS11485, PCC8801_RS05405, PCC8801_RS20575